Prephenate biosynthesis in Phytophthora ramorum

Class: Metabolic intermediate biosynthesis. Proteins placed by automatic annotation (unreviewed entries).

Other members. Genes: Phyra85243 (H3H3Y7)
